One subsystem of Nitrospiraceae bacterium isolate NOB01 (Dengtongchu/Genome-metabolic-model), a genome-scale metabolic model of Nitrospiraceae bacterium: 9 reactions and 12 genes.
The model file names no subsystems; reactions are grouped by the subsystem or pathway that their identifiers have in BiGG, VMH, KEGG or MetaCyc, so a group may be only a fragment of its pathway.

- Acetate + ATP <-> Acetyl phosphate + ADP in the cytosol. Acetate kinase (EC 2.7.2.1, 2.7.2.15), encoded by MEX5214758_1 or MEX5215704_1. Rhea 11352, 11353; KEGG R00315; MetaNetX MNXR95269.
- Acetyl-CoA + Phosphate <-> Acetyl phosphate + CoA in the cytosol. Phosphotransacetylase (EC 2.3.1.8), encoded by MEX5215703_1. Rhea 19521, 19522; KEGG R00230; MetaNetX MNXR103319.
- Hydroxy ethyl Thiamin diphosphate + Lipoamide <-> S-Acetyldihydrolipoamide + Thiamine diphosphate in the cytosol. 2-alpha-Hydroxyethylthiamine diphosphate lipoamide, encoded by MEX5215463_1 and MEX5215464_1.
- Acetate + ATP + CoA -> Acetyl-CoA + AMP + Diphosphate in the cytosol. Acetyl-CoA synthetase (EC 6.2.1.1), encoded by MEX5214835_1 or MEX5216162_1. Rhea 23176, 23177; KEGG R00235; MetaNetX MNXR95413.
- L-Lactaldehyde + NAD+ <-> H+ + Methylglyoxal + NADH in the cytosol. Alcohol dehydrogenase (L-lactaldehyde) (EC 1.1.1.21, 1.1.1.6, 1.1.1.78), encoded by MEX5215773_1. KEGG R02531, R10715; MetaNetX MNXR95715.
- Acetaldehyde + H+ + NADH <-> Ethanol + NAD+ in the cytosol. Alcohol dehydrogenase  reverse rxn  acetaldehyde   ethanol (EC 1.1.1.1, 1.1.1.71), encoded by MEX5213871_1 or MEX5215684_1. Rhea 25290, 25291; KEGG R00754; MetaNetX MNXR95725.
- Acetol cytosol + H+ + NADPH -> (S)-Propane-1,2-diol + NADP+ in the cytosol. Aldose reductase (acetol), encoded by MEX5215173_1. MetaNetX MNXR95789.
- 2 Ferricytochrome c C42H52FeN8O6S2 + L-Lactate -> 2 Ferrocytochrome c C42H53FeN8O6S2 + Pyruvate in the cytosol. L LACD, no gene assigned. MetaNetX MNXR101095.
- ATP [cytosol] + H2O [cytosol] + Sodium [cytosol] -> ADP [cytosol] + H+ [cytosol] + Sodium [extracellular space] + Phosphate [cytosol]. Sodium transport out via ABC system (EC 3.6.3.15, 3.6.3.7), encoded by MEX5212673_1. Rhea 14633, 14634; MetaNetX MNXR101802.

Genes: MEX5214758_1, MEX5215704_1, MEX5215463_1, MEX5215464_1, MEX5214835_1, MEX5216162_1, MEX5215773_1, MEX5213871_1, MEX5215684_1, MEX5215173_1, MEX5212673_1, MEX5215703_1

Subsystem: Pyruvate metabolism